Pathway: Vancomycin resistance - Aquabacterium olei
KEGG pathway aon01502
Organism: Aquabacterium olei (Prokaryotes > Bacteria > Betaproteobacteria > Aquabacterium)
The steps and any description are KEGG's general ones. This genome's genes are matched to them by orthology.
Class: Human Diseases > Drug resistance: antimicrobial

## Genes
DEH84_15400: D-alanine--D-alanine ligase [K01921; EC 6.3.2.4]
alr (DEH84_04960): alanine racemase [K01775; EC 5.1.1.1]
DEH84_15430: UDP-N-acetylmuramoylalanyl-D-glutamyl-2,6-diaminopimelate--D-alanyl-D-alanine ligase [K01929; EC 6.3.2.10]
DEH84_15425: phospho-N-acetylmuramoyl-pentapeptide-transferase [K01000; EC 2.7.8.13]
murG (DEH84_15410): undecaprenyldiphospho-muramoylpentapeptide beta-N-acetylglucosaminyltransferase [K02563; EC 2.4.1.227]
